Staphylococcus hyicus SC360

Carbohydrate-active enzymes of this genome, by CAZy family (locus or protein name [GenBank protein]).
Taxonomy ID: 1284
Lineage: cellular organisms; Bacteria; Bacillati; Bacillota; Bacilli; Caryophanales; Staphylococcaceae; Staphylococcus
Glycoside Hydrolases (GH) in 20 proteins; GlycosylTransferases (GT) in 22 proteins; Polysaccharide Lyases (PL) in 1 proteins; Carbohydrate Esterases (CE) in 1 proteins; Carbohydrate-Binding Modules (CBM) in 6 proteins

GH1 (2): ACFDHR_03525 [XHP32053.1]; ACFDHR_00735 (LacG) [XHP31515.1]
GH2 (1): ACFDHR_03165 (UidA) [XHP31984.1]
GH3 (1): ACFDHR_03210 [XHP31992.1]
GH13 (1): ACFDHR_04880 (TreC) [XHP32299.1]
GH32 (1): ACFDHR_12815 [XHP31394.1]
GH73 (7): ACFDHR_02410 [XHP31839.1]; ACFDHR_02005 [XHP31760.1]; ACFDHR_07525 [XHP30431.1]; ACFDHR_08340 [XHP30586.1]; ACFDHR_03595 [XHP32067.1]; ACFDHR_01225 [XHP31611.1]; ACFDHR_11175 [XHP31119.1]
GH170 (1): ACFDHR_01275 (fragment) [XHP31621.1]
GHnc (5): ACFDHR_12645 [XHP31363.1]; ACFDHR_03810 (AryK) [XHP32099.1]; ACFDHR_07425 [XHP30412.1]; ACFDHR_02180 [XHP31794.1]; ACFDHR_02720 [XHP31899.1]
GT2 (4): ACFDHR_02380 [XHP31833.1]; ACFDHR_07570 [XHP30440.1]; ACFDHR_02385 [XHP31834.1]; ACFDHR_06065 [XHP32503.1]
GT4 (8): ACFDHR_09685 (BshA) [XHP30843.1]; ACFDHR_02070 [XHP31772.1]; ACFDHR_07560 [XHP30438.1]; ACFDHR_01515 [XHP31666.1]; ACFDHR_03085 (GtfA) [XHP31971.1]; ACFDHR_02055 [XHP31769.1]; ACFDHR_07600 [XHP30446.1]; ACFDHR_07575 [XHP30441.1]
GT8 (1): ACFDHR_03080 (GtfB) [XHP31970.1]
GT26 (1): ACFDHR_05760 (TarA) [XHP32448.1]
GT28 (2): ACFDHR_07000 [XHP30335.1]; ACFDHR_09525 [XHP30812.1]
GT51 (3): ACFDHR_12425 (SgtB) [XHP31320.1]; ACFDHR_09645 [XHP30835.1]; ACFDHR_10975 [XHP31081.1]
GT119 (2): ACFDHR_00235 [XHP31426.1]; ACFDHR_07895 (FtsW) [XHP30502.1]
GTnc (1): ACFDHR_06035 [XHP32497.1]
PL8 (1): ACFDHR_04550 [XHP32236.1]
CE9 (1): ACFDHR_12180 (NagA) [XHP31300.1]
CBM50 (3): ACFDHR_09785 [XHP30862.1]; ACFDHR_06300 [XHP32550.1]; ACFDHR_03500 (SpA) [XHP32048.1]
CBM50+CBM50 (1): ACFDHR_05880 [XHP32471.1]
CBM50+CBM50+CBM50 (1): ACFDHR_04825 [XHP32289.1]
CBM50+GHnc (1): ACFDHR_00300 [XHP31439.1]